RNA processing > organelle machinery > pre-mRNA splicing > mitochondrial RNA splicing > group-II intron splicing > splicing factor (mTERF)
Acer truncatum, MapMan bin assignment (PLAZA 5.0)

Identifier: 16.11.4.2.1.5
Parent bin: RNA processing > organelle machinery > pre-mRNA splicing > mitochondrial RNA splicing > group-II intron splicing

Genes assigned to this bin (1):
- Atru.chr13.1879
